Organism: Aspergillus nidulans FGSC A4. Proteins placed by automatic annotation (unreviewed entries).

Sub-pathway: (S)-3-hydroxy-3-methylglutaryl-CoA from 3-isovaleryl-CoA
Step 2 of 3: methylcrotonoyl-CoA carboxylase (EC 6.4.1.4). Genes: ANIA_04687 (C8VAZ1), ANIA_10665 (C8VH14)
  3-methylbut-2-enoyl-CoA + hydrogencarbonate + ATP = 3-methyl-(2E)-glutaconyl-CoA + ADP + phosphate + H(+) [RHEA:13589]

Pathway: L-leucine degradation (amino-acid degradation) in Aspergillus nidulans FGSC A4.
